L-arginine biosynthesis in Micromonospora halophytica

Class: Amino-acid biosynthesis. Proteins placed by automatic annotation (unreviewed entries).

Sub-pathway: N(2)-acetyl-L-ornithine from L-glutamate
Step 1 of 4: amino-acid N-acetyltransferase (EC 2.3.1.1); glutamate N-acetyltransferase (EC 2.3.1.35). Genes: argJ (GA0070560_12230, A0A1C5J5J5)
  L-glutamate + acetyl-CoA = N-acetyl-L-glutamate + CoA + H(+) [RHEA:24292]
  N(2)-acetyl-L-ornithine + L-glutamate = N-acetyl-L-glutamate + L-ornithine [RHEA:15349]
Step 2 of 4: acetylglutamate kinase (EC 2.7.2.8). Genes: argB (GA0070560_12229, A0A1C5J5C6)
  N-acetyl-L-glutamate + ATP = N-acetyl-L-glutamyl 5-phosphate + ADP [RHEA:14629]
Step 3 of 4: N-acetyl-gamma-glutamyl-phosphate reductase (EC 1.2.1.38). Genes: argC (GA0070560_12231, A0A1C5J5B5), argC (GA0070560_13044, A0A1C5JGP1)
  N-acetyl-L-glutamate 5-semialdehyde + phosphate + NADP(+) = N-acetyl-L-glutamyl 5-phosphate + NADPH + H(+) [RHEA:21588]
Step 4 of 4: acetylornithine transaminase (EC 2.6.1.11). Genes: argD (GA0070560_12228, A0A1C5J586)
  N(2)-acetyl-L-ornithine + 2-oxoglutarate = N-acetyl-L-glutamate 5-semialdehyde + L-glutamate [RHEA:18049]

Sub-pathway: carbamoyl phosphate from bicarbonate
Step 1 of 1: carbamoyl-phosphate synthase (glutamine-hydrolyzing) (EC 6.3.5.5). Genes: carA (GA0070560_12280, A0A1C5J627)
  hydrogencarbonate + L-glutamine + 2 ATP + H2O = carbamoyl phosphate + L-glutamate + 2 ADP + phosphate + 2 H(+) [RHEA:18633]
  L-glutamine + H2O = L-glutamate + NH4(+) [RHEA:15889]
Step 1 of 1: carbamoyl-phosphate synthase (glutamine-hydrolyzing) (EC 6.3.5.5); carbamoyl-phosphate synthase (ammonia) (EC 6.3.4.16). Genes: carB (GA0070560_12279, A0A1C5J628)
  hydrogencarbonate + L-glutamine + 2 ATP + H2O = carbamoyl phosphate + L-glutamate + 2 ADP + phosphate + 2 H(+) [RHEA:18633]
  hydrogencarbonate + NH4(+) + 2 ATP = carbamoyl phosphate + 2 ADP + phosphate + 2 H(+) [RHEA:18029]

Sub-pathway: L-arginine from L-ornithine and carbamoyl phosphate
Step 2 of 3: argininosuccinate synthase (EC 6.3.4.5). Genes: argG (GA0070560_12225, A0A1C5J583), argG (GA0070560_12531, A0A1C5J9T3)
  L-citrulline + L-aspartate + ATP = 2-(N(omega)-L-arginino)succinate + AMP + diphosphate + H(+) [RHEA:10932]
Step 3 of 3: argininosuccinate lyase (EC 4.3.2.1). Genes: argH (GA0070560_12224, A0A1C5J579)
  2-(N(omega)-L-arginino)succinate = fumarate + L-arginine [RHEA:24020]

Not placed at a step:
Other members. Genes: argR (GA0070560_12226, A0A1C5J588)
